Pathway: Mannose type O-glycan biosynthesis - Armigeres subalbatus
KEGG pathway asua00515
Organism: Armigeres subalbatus (Eukaryotes > Animals > Insects > Diptera)
Projected from a reference pathway through KEGG orthologs, so not all of it need apply to this organism.
Class: Metabolism > Glycan biosynthesis and metabolism

## Reactions
* Dolichyl phosphate D-mannose + [Protein]-L-serine => (Man)1 (Ser/Thr)1. Dolichyl phosphate D-mannose + [Protein]-L-serine <=> Dolichyl phosphate + G13027 (R07620, EC 2.4.1.109). Catalysed by dolichyl-phosphate-mannose-protein mannosyltransferase: twisted (134206135), rt (134226062).
* (GalNAc)1 (GlcNAc)1 (Man)1 (Rib-ol)1 (P)2 (Ser/Thr)1 => (GalNAc)1 (GlcNAc)1 (Man)1 (Rib-ol)2 (P)3 (Ser/Thr)1. G13093 + CDP-ribitol <=> G13094 + CMP (R12295, EC 2.7.8.-). Catalysed by fukutin-related protein: 134216896.
* (GalNAc)1 (GlcNAc)1 (Man)1 (Rib-ol)2 (Xyl)1 (P)3 (Ser/Thr)1 => (GalNAc)1 (GlcA)1 (GlcNAc)1 (Man)1 (Rib-ol)2 (Xyl)1 (P)3 (Ser/Thr)1. G13095 + UDP-D-glucuronate <=> G13096 + UDP (R12296, EC 2.4.1.-). Catalysed by beta-1,4-glucuronyltransferase 1: 134219455.
